One subsystem of AGORA2 Staphylococcus saprophyticus subsp saprophyticus KACC 16562, a genome-scale metabolic model of Staphylococcus saprophyticus subsp saprophyticus KACC 16562, version 2.01: 14 reactions and 22 genes.

reaction | equation | compartment | EC | gene rule | PMID
L-Arogenate hydro-lyase | L-Arogenate + proton → Carbon dioxide + Water + L-phenylalanine | cytosol | 4.2.1.51 | SSME_RS02220 | -
Phenylalanine Transaminase | 2-Oxoglutarate + L-phenylalanine ⇌ L-glutamate + keto-phenylpyruvate | cytosol | 2.6.1.1, 2.6.1.42, 2.6.1.5, 2.6.1.57, 2.6.1.58, 2.6.1.9 | SSME_RS10505 and (WP_002482387.1 or SSME_RS02115 or WP_002483938.1) | -
D-Phenylalanine:2-oxoglutarate aminotransferase | 2-Oxoglutarate + D-Phenylalanine ⇌ D-Glutamate + keto-phenylpyruvate | cytosol | - | WP_002482993.1 | -
L-Phenylalanine ammonia-lyase | L-phenylalanine ⇌ trans-Cinnamate + Ammonium | cytosol | - | WP_037537335.1 or SSME_RS00070 | -
3-deoxy-D-arabino-heptulosonate 7-phosphate synthetase | D-Erythrose 4-phosphate + Water + Phosphoenolpyruvate → 2-Dehydro-3-deoxy-D-arabino-heptonate 7-phosphate + hydrogenphosphate | cytosol | 4.1.2.15 | SSME_RS05635 and unknown genes | -
3-dehydroquinate synthase | 2-Dehydro-3-deoxy-D-arabino-heptonate 7-phosphate → 3-Dehydroquinate + hydrogenphosphate | cytosol | 4.2.3.4 | WP_002483254.1 or SSME_RS07010 | -
3-dehydroquinate dehydratase, irreversible | 3-Dehydroquinate → 3-Dehydroshikimate + Water | cytosol | 4.2.1.10 | SSME_RS10075 | -
shikimate dehydrogenase | 3-Dehydroshikimate + proton + Nicotinamide adenine dinucleotide phosphate - reduced ⇌ Nicotinamide adenine dinucleotide phosphate + Shikimate | cytosol | 1.1.1.25 | SSME_RS06415 or WP_011302983.1 | -
shikimate kinase | ATP + Shikimate → ADP + proton + Shikimate 5-phosphate | cytosol | 2.7.1.71 | SSME_RS06700 or WP_002483192.1 | -
3-phosphoshikimate 1-carboxyvinyltransferase | Phosphoenolpyruvate + Shikimate 5-phosphate ⇌ 5-O-(1-Carboxyvinyl)-3-phosphoshikimate + hydrogenphosphate | cytosol | 2.5.1.19 | SSME_RS07015 | -
chorismate synthase | 5-O-(1-Carboxyvinyl)-3-phosphoshikimate → chorismate + hydrogenphosphate | cytosol | 4.2.3.5 | SSME_RS07005 or WP_002483253.1 | -
3,4-dihydroxy-L-phenylalanine:oxygen oxidoreductase (deaminating) | 2 L-dopa ⇌ 2 3-(4-hydroxyphenyl)pyruvate + 2 Ammonium | cytosol | - | WP_002483831.1 | -
L-arogenate:2-oxoglutarate aminotransferase | L-Arogenate + Oxaloacetate ⇌ L-aspartate + Prephenate | cytosol | 2.6.1.57 | SSME_RS10505 | -
prephenate dehydratase | proton + Prephenate → Carbon dioxide + Water + keto-phenylpyruvate | cytosol | 4.2.1.51 | (SSME_RS04320 or WP_002482814.1) or SSME_RS02220 | -

Subsystem: Phenylalanine metabolism